nonaprenyl diphosphate biosynthesis II

Organism: Zea mays CML103
Source: MaizeGDB_E2P2_CML103 E2P2 pathway table (computationally predicted pathway/genome database)

Steps:
1. geranylgeranyl diphosphate + 5 3-methylbut-3-en-1-yl diphosphate => all-trans-nonaprenyl diphosphate + 5 diphosphate (EC 2.5.1.85; RXN-11486)
   enzyme: all-trans-nonaprenyl-diphosphate synthase [geranylgeranyl-diphosphate specific], encoded by Zm00021ab301700

Genes (1): Zm00021ab301700

Identifier: PWY-6520
Synonyms: solanesyl diphosphate biosynthesis; solanesyl pyrophosphate biosynthesis
Pathway class: Polyprenyl Biosynthesis
Linked pathways: (2E,6E)-farnesyl diphosphate -> trans, trans-farnesyl diphosphate biosynthesis
Evidence in the reference record: computational

Summary (from the reference record of this pathway):
Isoprenoids are among the most diverse and widely distributed natural compounds. They include both essential products (sterols, quinones, prenylated proteins, chlorophylls) and secondary metabolites (plant terpenoids and hormones) [PMID 15024605]. In this pathway all-trans-geranyl-geranyl diphosphate and multiple units of isopentenyl diphosphate (IPP) undergo a series of polymerizations to form a polyisoprenoid chain of nine units, known as all-trans-nonaprenyl diphosphate or solanesyl diphosphate. In most organisms, the enzyme that adds the isoprenyl units to form all-trans-nonaprenyl diphosphate prefers geranyl diphosphate, as described in nonaprenyl diphosphate biosynthesis I. However, the enzymes found in Arabidopsis thaliana were shown to prefer all-trans-geranyl-geranyl diphosphate [PMID 12437513]. Additional isoprenoid units are added to a maximal length that is determined by the specific synthase. Most organisms generate polyprenyl chains of predominantly one length. Once completed, the polyprenyl chain is incorporated into other molecules, such as quinones. However, the enzyme that attaches the polyprenyl chain to the quinone precursor molecule does not have a preference towards a particular length. Thus, the length of the polyprenyl chain in the mature quinone molecule is determined by the predominant polyprenyl diphosphate synthase enzyme of the organism. Quinones with nine isoprenyl units in the side chains are very common. They are the predominant form of plastoquinones, found in green plants and cyanobacteria, and are the major quinones in some large Gram-negative and Gram-positive genera, including the Pseudomonads and the Streptococci. Nine-isoprenyl quinones are also found in many animals, including the rat. Arabidopsis thaliana col possesses two alleles of solanesyl diphosphate synthases - SPS2 supplies the precursor of the plastoquinone side-chain, while SPS1 contributes to the biosynthesis of the ubiquinone side-chain [PMID 15784989]. A third view of the pathway (PWY-5805-ARA) shows FPP as the starting compound and explicitly depicts the intermediate compounds.
